A KEGG organism pathway
Organism: Formicincola oecophyllae (Prokaryotes > Bacteria > Alphaproteobacteria > Formicincola)
Derived from the reference map by orthology, which does not show that the pathway is active here.

Reaction sequence 1 (genes listed for only part of it)
(1) GTP => 2,5-Diamino-6-(5-phospho-D-ribosylamino)pyrimidin-4(3H)-one. GTP + 4 H2O <=> Formate + 2,5-Diamino-6-(5-phospho-D-ribosylamino)pyrimidin-4(3H)-one + 2 Orthophosphate (R00425, EC 3.5.4.25). Catalysed by 3,4-dihydroxy 2-butanone 4-phosphate synthase / GTP cyclohydrolase II: ribB (E3E12_04350).
(2) 2,5-Diamino-6-(5-phospho-D-ribosylamino)pyrimidin-4(3H)-one => 5-Amino-6-(5'-phosphoribosylamino)uracil. 2,5-Diamino-6-(5-phospho-D-ribosylamino)pyrimidin-4(3H)-one + H2O <=> 5-Amino-6-(5'-phosphoribosylamino)uracil + Ammonia (R03459, EC 3.5.4.26). Catalysed by diaminohydroxyphosphoribosylaminopyrimidine deaminase / 5-amino-6-(5-phosphoribosylamino)uracil reductase: ribD (E3E12_04340).
(3) 5-Amino-6-(5'-phosphoribosylamino)uracil => 5-Amino-6-(5'-phospho-D-ribitylamino)uracil. 5-Amino-6-(5'-phospho-D-ribitylamino)uracil + NADP+ <=> 5-Amino-6-(5'-phosphoribosylamino)uracil + NADPH + H+ (R03458, EC 1.1.1.193). Catalysed by diaminohydroxyphosphoribosylaminopyrimidine deaminase / 5-amino-6-(5-phosphoribosylamino)uracil reductase: ribD.
(4) 5-Amino-6-(5'-phospho-D-ribitylamino)uracil => 5-Amino-6-(1-D-ribitylamino)uracil. Reaction R07280. No gene is listed for this step.
(5) New starting compound: D-Ribulose 5-phosphate => L-3,4-Dihydroxybutan-2-one 4-phosphate. D-Ribulose 5-phosphate <=> L-3,4-Dihydroxybutan-2-one 4-phosphate + Formate (R07281, EC 4.1.99.12). Catalysed by 3,4-dihydroxy 2-butanone 4-phosphate synthase / GTP cyclohydrolase II: ribB.
(6) 5-Amino-6-(1-D-ribitylamino)uracil + L-3,4-Dihydroxybutan-2-one 4-phosphate => 6,7-Dimethyl-8-(D-ribityl)lumazine. 5-Amino-6-(1-D-ribitylamino)uracil + L-3,4-Dihydroxybutan-2-one 4-phosphate <=> 6,7-Dimethyl-8-(D-ribityl)lumazine + 2 H2O + Orthophosphate (R04457, EC 2.5.1.78). Catalysed by 6,7-dimethyl-8-ribityllumazine synthase: E3E12_04355.
(7) 6,7-Dimethyl-8-(D-ribityl)lumazine => Riboflavin. 2 6,7-Dimethyl-8-(D-ribityl)lumazine <=> Riboflavin + 5-Amino-6-(1-D-ribitylamino)uracil (R00066, EC 2.5.1.9). Catalysed by riboflavin synthase: E3E12_04345.
(8) Riboflavin => FMN. ATP + Riboflavin <=> ADP + FMN (R00549, EC 2.7.1.26). Catalysed by riboflavin kinase / FMN adenylyltransferase: ribF (E3E12_03535).
(9) FMN => FAD. ATP + FMN <=> Diphosphate + FAD (R00161, EC 2.7.7.2). Catalysed by riboflavin kinase / FMN adenylyltransferase: ribF.

Compounds on the reference map, across all species
FAD; GTP; FMN; D-Ribulose 5-phosphate; Dimethylallyl diphosphate; Riboflavin; Ribitol; Reduced riboflavin; 5-Amino-6-(5'-phosphoribosylamino)uracil; 2,5-Diamino-6-(5-phospho-D-ribosylamino)pyrimidin-4(3H)-one; FADH2; Prenol; Lumichrome; Reduced FMN; Dimethylbenzimidazole; 6,7-Dimethyl-8-(D-ribityl)lumazine; 5-Amino-6-(5'-phospho-D-ribitylamino)uracil; 5-Amino-6-(1-D-ribitylamino)uracil; 7-Hydroxy-6-methyl-8-ribityllumazine; L-3,4-Dihydroxybutan-2-one 4-phosphate; 2-Amino-5-formylamino-6-(5-phospho-D-ribosylamino)pyrimidin-4(3H)-one; 2,5-Diamino-6-(5-phospho-D-ribitylamino)pyrimidin-4(3H)-one; Dimethylallyl phosphate; Prenylated FMNH2

Name of this pathway: Riboflavin metabolism - Formicincola oecophyllae
KEGG pathway swf00740
Class: Metabolism > Metabolism of cofactors and vitamins

Related pathways
  Pentose phosphate pathway; Pentose and glucuronate interconversions; Purine metabolism; Porphyrin metabolism; Terpenoid backbone biosynthesis
